Organism: Zea mays Ki3
Source: MaizeGDB_E2P2_Ki3 E2P2 pathway table (computationally predicted pathway/genome database)

Reaction steps:
1. 4-aminobutanoate + pyruvate => succinate semialdehyde + L-alanine (EC 2.6.1.96)
   enzyme: 4-aminobutyrate--pyruvate transaminase, encoded by Zm00029ab072340, Zm00029ab134770, Zm00029ab177250, Zm00029ab193850, Zm00029ab199640, Zm00029ab449750
2. succinate semialdehyde + H2O + NAD+ => succinate + NADH + 2 H+ (EC 1.2.1.24)
   enzyme: succinate-semialdehyde dehydrogenase (NAD(+)), encoded by Zm00029ab188860, Zm00029ab214590

Genes (8): Zm00029ab072340, Zm00029ab134770, Zm00029ab177250, Zm00029ab193850, Zm00029ab199640, Zm00029ab449750, Zm00029ab188860, Zm00029ab214590

The pathway described above is: 4-aminobutanoate degradation IV

Identifier: PWY-6473
Synonyms: GABA metabolism during fruit ripening; 4-aminobutyrate degradation IV; 4-aminobutanoic acid degradation IV
Pathway class: 4-Aminobutanoate Degradation
Evidence in the reference record: computational

Summary (from the reference record of this pathway):
General background: 4-aminobutyrate (syn. γ-aminobutyrate - GABA), a non-protein amino acid represents an important component of the free amino acid pool in plants [PMID 10529826]. It has been demonstrated that GABA is involved in many physiological incidents in plants such as stress protection, contribution to C:N balance, regulation of cytosolic pH, defense against pathogens, and a role of osmoregulation in the cell (for comprehensive review see [PMID 15003233]. In addition a new role has been attributed to GABA, the role of a signaling compound involved in plant glutamate regulation [PMID 14624837] [PMID 15003233]. About the pathway: The degradation of γ:-aminobutyrate (also referred to as GABA shunt) comprises basically three enzymatic steps, a decarboyxlation step from glutamate (compare L-glutamate degradation IV), a transamination step that converts GABA into succinic semialdehyde followed by a dehydrogenase that forms succinate. Succinate than may enter the TCA cycle II (plants and fungi) which is a central component of carbohydrate metabolism. The following enzyme, succinic semialdehyde dehydrogenase (SSADH) can catalyze the turnover of the semialdehyde to succinate either using NAD or NADP as cofactors. So far only the NAD-dependent succinic semialdehyde dehydrogenase has been identified and characterized in <Arabidopsis thaliana [PMID 12740438] [PMID 10517851]. Arabiodpsis mutants deficient in SSADH are characterized by the accumulation of reactive oxygen intermediates (ROI) that causes necrotic lesions and dwarfism. Moreover these plants accumulate γ-hydroxybutyrate a side product which may be the reason for observed aberrant phenotypes indicating a possible relationship between GABA shunt and the occurrence of ROI [PMID 15642352]. About This Pathway 4-aminobutanoate is a neurotransmitter inhibitor and is known to lower the blood pressure in humans [PMID 12627188]. The foods containing 4-aminobutanoate or GABA receives a lot of attention due to their known human health benefits. Wheat germ, wine and chocolate are some of the food products containing 4-aminobutanoate. Several plants synthesize GABA under stress conditions such as anaerobic conditions, low pH, low or high temperatures, darkness, and mechanical manipulation. GABA in plants provides protection against oxidative stress, and is also involved in pollen growth and development. Solanum lycopersicum plants have relatively higher levels of GABA [PMID 17955994], the molecular mechanism underlying GABA accumulation and catabolism is only now being revealed with several enzymes in this pathways being cloned and characterized [PMID 18713763]. It is currently assumed that the main GABA transaminase in plants utilizes pyruvate rather than 2-ketoglutarate. In Arabidopsis thaliana, only the AT3G22200-LER gene, which encodes a pyruvate-dependent transminase (GABA-TP), have been isolated. In an in vitro study, recombinant Arabidopsis GABA-TP used pyruvate and glyoxylate but not 2;-ketoglutarate as an amine acceptor. The GABA contents in flowers of an Arabidopsis GABA-TP-disrupted mutant were 100-fold higher than those measured in wild-type plants [PMID 12859897]. Transaminase activity has also been studied in soybean seeds, rice roots, tobacco leaves, radish mature leaves, tomato leaves and potato tubers, and in all of these cases, pyruvate-dependent activities were 1.2-19 times higher than 2-ketoglutarate-dependent activities [PMID 16658005, 16663565]. The dehydrogenases studied from plants so far appear to prefer NAD [PMID 18713763].
